Pathway: Integrated stress response (ISR) signaling pathway - Serratia nematodiphila
KEGG pathway snem04156
Organism: Serratia nematodiphila (Prokaryotes > Bacteria > Enterobacteria > Serratia)
Genes are placed on KEGG's reference pathway by orthology. The organism may not use every step.
Class: Cellular Processes > Cell growth and death

[Genes]
* NLX84_01950: tRNA-Met [K14230]
* NLX84_05885: tRNA-Met [K14230]
* NLX84_05905: tRNA-Met [K14230]
* NLX84_19795: tRNA-Met [K14230]
* NLX84_19800: tRNA-Met [K14230]
* NLX84_19805: tRNA-Met [K14230]
* NLX84_21825: tRNA-Ile [K14230]
* dnaK (NLX84_03160): molecular chaperone DnaK [K04043]
* groL (NLX84_01520): chaperonin GroEL [K04077; EC 5.6.1.7]
* NLX84_14675: gamma-glutamylcyclotransferase [K07232; EC 4.3.2.7]
